Base excision repair - Arcobacter acticola
KEGG pathway paco03410
Organism: Arcobacter acticola (Prokaryotes > Bacteria > Campylobacterota > Arcobacter)
Derived from the reference map by orthology, which does not show that the pathway is active here.
Class: Genetic Information Processing > Replication and repair

## Genes
* nth (AACT_0899): endonuclease III [K10773; EC 3.2.2.-, 4.2.99.18]
* ung (AACT_2951): uracil-DNA glycosylase, family 1 [K03648; EC 3.2.2.27]
* AACT_1019: uracil-DNA glycosylase, family 4 [K21929; EC 3.2.2.27]
* xth (AACT_1078): exodeoxyribonuclease III (exonuclease III) [K01142; EC 3.1.11.2]
* nfo (AACT_2871): endonuclease IV [K01151; EC 3.1.21.2]
* recJ (AACT_2890): single-stranded DNA-specific exonuclease [K07462; EC 3.1.-.-]
* ligA (AACT_1432): DNA ligase, NAD-dependent [K01972; EC 6.5.1.2]
